Organism: Helicobacter jaachi. Proteins placed by automatic annotation (unreviewed entries).

Sub-pathway: UDP-N-acetyl-alpha-D-glucosamine from N-acetyl-alpha-D-glucosamine 1-phosphate
Step 1 of 1: UDP-N-acetylglucosamine diphosphorylase (EC 2.7.7.23); glucosamine-1-phosphate N-acetyltransferase (EC 2.3.1.157). Genes: glmU (LS71_000755, A0A4U8TBN2)
  N-acetyl-alpha-D-glucosamine 1-phosphate + UTP + H(+) = UDP-N-acetyl-alpha-D-glucosamine + diphosphate [RHEA:13509]
  alpha-D-glucosamine 1-phosphate + acetyl-CoA = N-acetyl-alpha-D-glucosamine 1-phosphate + CoA + H(+) [RHEA:13725]

Pathway: UDP-N-acetyl-alpha-D-glucosamine biosynthesis (nucleotide-sugar biosynthesis) in Helicobacter jaachi.
